Organism: Streptomyces cadmiisoli. Proteins placed by automatic annotation (unreviewed entries).

Member: glucose-1-phosphate adenylyltransferase (EC 2.7.7.27). Genes: glgC (DN051_07065, A0A2Z4IUQ9)
  alpha-D-glucose 1-phosphate + ATP + H(+) = ADP-alpha-D-glucose + diphosphate [RHEA:12120]
Member: maltokinase (EC 2.7.1.175). Genes: DN051_13040 (A0A2Z4IX66), DN051_34795 (A0A2Z4J7M0)
  D-maltose + ATP = alpha-maltose 1-phosphate + ADP + H(+) [RHEA:31915]
Other members. Genes: glgB (DN051_13045, A0A2Z4IWQ6), glgB (DN051_34790, A0A2Z4J7U5)

Pathway: glycogen biosynthesis (glycan biosynthesis) in Streptomyces cadmiisoli.
